A KEGG organism pathway
Organism: Actinomadura parvosata subsp. kistnae (Prokaryotes > Bacteria > Actinomycetota > Nonomuraea)
The steps and any description are KEGG's general ones. This genome's genes are matched to them by orthology.
Only part of this genome's gene assignments is listed here.

## Reactions
- trans,trans-Farnesyl diphosphate => (1E,4S,5E,7R)-Germacra-1(10),5-dien-11-ol. trans,trans-Farnesyl diphosphate + H2O <=> (1E,4S,5E,7R)-Germacra-1(10),5-dien-11-ol + Diphosphate (R07647, EC 4.2.3.22). Catalysed by germacradienol/geosmin synthase: BKM31_47430.
- (1E,4S,5E,7R)-Germacra-1(10),5-dien-11-ol => Geosmin. (1E,4S,5E,7R)-Germacra-1(10),5-dien-11-ol + H2O <=> Geosmin + Acetone (R09487, EC 4.1.99.16). Catalysed by germacradienol/geosmin synthase: BKM31_47430.
- trans,trans-Farnesyl diphosphate => (-)-Germacrene D. trans,trans-Farnesyl diphosphate <=> (-)-Germacrene D + Diphosphate (R07648, EC 4.2.3.75). Catalysed by germacradienol/geosmin synthase: BKM31_47430.

The pathway described above: Sesquiterpenoid and triterpenoid biosynthesis - Actinomadura parvosata subsp. kistnae
KEGG pathway noa00909
Class: Metabolism > Metabolism of terpenoids and polyketides
